A KEGG organism pathway
Organism: Streptococcus parapneumoniae (Prokaryotes > Bacteria > Bacilli > Streptococcus)
Derived from the reference map by orthology, which does not show that the pathway is active here.
Only part of this genome's gene assignments is listed here.

[Reaction sequence 1]
(1) D-Fructose 6-phosphate => D-Glucosamine 6-phosphate. L-Glutamine + D-Fructose 6-phosphate <=> L-Glutamate + D-Glucosamine 6-phosphate (R00768, EC 2.6.1.16). Catalysed by glutamine---fructose-6-phosphate transaminase (isomerizing): glmS (SP4011_19370).
(2) D-Glucosamine 6-phosphate <=> alpha-D-Glucosamine 1-phosphate. alpha-D-Glucosamine 1-phosphate <=> D-Glucosamine 6-phosphate (R02060, EC 5.4.2.10). Catalysed by phosphoglucosamine mutase: glmM (SP4011_06630).
(3) alpha-D-Glucosamine 1-phosphate => N-Acetyl-alpha-D-glucosamine 1-phosphate. Acetyl-CoA + alpha-D-Glucosamine 1-phosphate <=> CoA + N-Acetyl-alpha-D-glucosamine 1-phosphate (R05332, EC 2.3.1.157). Catalysed by bifunctional UDP-N-acetylglucosamine pyrophosphorylase / glucosamine-1-phosphate N-acetyltransferase: gcaD (SP4011_13330).
(4) N-Acetyl-alpha-D-glucosamine 1-phosphate => UDP-N-acetyl-alpha-D-glucosamine. UTP + N-Acetyl-alpha-D-glucosamine 1-phosphate <=> Diphosphate + UDP-N-acetyl-alpha-D-glucosamine (R00416, EC 2.7.7.23). Catalysed by bifunctional UDP-N-acetylglucosamine pyrophosphorylase / glucosamine-1-phosphate N-acetyltransferase: gcaD.
(5) UDP-N-acetyl-alpha-D-glucosamine => UDP-N-acetyl-3-(1-carboxyvinyl)-D-glucosamine. Phosphoenolpyruvate + UDP-N-acetyl-alpha-D-glucosamine <=> UDP-N-acetyl-3-(1-carboxyvinyl)-D-glucosamine + Orthophosphate (R00660, EC 2.5.1.7). Catalysed by UDP-N-acetylglucosamine 1-carboxyvinyltransferase: murA1 (SP4011_02980), murA2 (SP4011_12270).
(6) UDP-N-acetyl-3-(1-carboxyvinyl)-D-glucosamine => UDP-N-acetylmuramate. UDP-N-acetylmuramate + NAD+ <=> UDP-N-acetyl-3-(1-carboxyvinyl)-D-glucosamine + NADH + H+ (R03191, EC 1.3.1.98). Catalysed by UDP-N-acetylmuramate dehydrogenase: murB (SP4011_08130). Alternatively: UDP-N-acetylmuramate + NADP+ <=> UDP-N-acetyl-3-(1-carboxyvinyl)-D-glucosamine + NADPH + H+ (R03192, EC 1.3.1.98). Catalysed by UDP-N-acetylmuramate dehydrogenase: murB.

[Reaction sequence 2]
(1) alpha-D-Glucose => alpha-D-Glucose 6-phosphate. ATP + alpha-D-Glucose <=> ADP + alpha-D-Glucose 6-phosphate (R01786, EC 2.7.1.2). Catalysed by glucokinase: glk_2 (SP4011_16190).
(2) alpha-D-Glucose 6-phosphate <=> D-Glucose 1-phosphate. D-Glucose 1-phosphate <=> alpha-D-Glucose 6-phosphate (R00959, EC 5.4.2.2). Catalysed by phosphoglucomutase: pgmA (SP4011_07270).
(3) D-Glucose 1-phosphate <=> UDP-glucose. UTP + D-Glucose 1-phosphate <=> Diphosphate + UDP-glucose (R00289, EC 2.7.7.9). Catalysed by UTP--glucose-1-phosphate uridylyltransferase: galU (SP4011_01850).

[Reaction sequence 3]
(1) alpha-D-Galactose => alpha-D-Galactose 1-phosphate. ATP + alpha-D-Galactose <=> ADP + alpha-D-Galactose 1-phosphate (R01092, EC 2.7.1.6). Catalysed by galactokinase: galK (SP4011_03950).
(2) alpha-D-Galactose 1-phosphate <=> UDP-alpha-D-galactose. UDP-glucose + alpha-D-Galactose 1-phosphate <=> D-Glucose 1-phosphate + UDP-alpha-D-galactose (R00955, EC 2.7.7.12). Catalysed by UDPglucose--hexose-1-phosphate uridylyltransferase: galT (SP4011_03960), galT1 (SP4011_04150).

[Further reactions]
- D-Fructose 6-phosphate <=> D-Mannose 6-phosphate. D-Mannose 6-phosphate <=> D-Fructose 6-phosphate (R00772, EC 5.3.1.8). Catalysed by mannose-6-phosphate isomerase: pmi (SP4011_15760).
- UDP-glucose <=> UDP-alpha-D-galactose (R00291, EC 5.1.3.2). Catalysed by UDP-glucose 4-epimerase: galE_1 (SP4011_04160), galE_2 (SP4011_06240).
- D-Glucosamine 6-phosphate => D-Fructose 6-phosphate. D-Glucosamine 6-phosphate + H2O <=> D-Fructose 6-phosphate + Ammonia (R00765, EC 3.5.99.6). Catalysed by glucosamine-6-phosphate deaminase: nagB (SP4011_07840).
- N-Acetyl-D-mannosamine 6-phosphate <=> N-Acetyl-D-glucosamine 6-phosphate. N-Acetyl-D-glucosamine 6-phosphate <=> N-Acetyl-D-mannosamine 6-phosphate (R02087, EC 5.1.3.9). Catalysed by N-acylglucosamine-6-phosphate 2-epimerase: nanE2 (SP4011_05440).
- N-Acetyl-D-glucosamine 6-phosphate => D-Glucosamine 6-phosphate. N-Acetyl-D-glucosamine 6-phosphate + H2O <=> D-Glucosamine 6-phosphate + Acetate (R02059, EC 3.5.1.25). Catalysed by N-acetylglucosamine-6-phosphate deacetylase: nagA (SP4011_02210).
- alpha-D-Glucose 6-phosphate <=> beta-D-Fructose 6-phosphate (R02740, EC 5.3.1.9). Catalysed by glucose-6-phosphate isomerase: gpi (SP4011_01940).
- alpha-D-Glucose 6-phosphate <=> D-Fructose 6-phosphate (R13199, EC 5.3.1.9). Catalysed by glucose-6-phosphate isomerase: gpi.
- D-Glucose 1-phosphate <=> ADP-glucose. ATP + D-Glucose 1-phosphate <=> Diphosphate + ADP-glucose (R00948, EC 2.7.7.27). Catalysed by glucose-1-phosphate adenylyltransferase: glgD (SP4011_10480), glgC (SP4011_10490).
- D-Mannose => D-Mannose 6-phosphate. Protein N(pi)-phospho-L-histidine + D-Mannose <=> Protein histidine + D-Mannose 6-phosphate (R02630, EC 2.7.1.191). Catalysed by mannose PTS system EIIA component: PTS-EII_1 (SP4011_00930); mannose PTS system EIIAB component: manL (SP4011_19210); mannose PTS system EIIC component: PTS-EIIC (SP4011_00910), manM (SP4011_19220); mannose PTS system EIID component: PTS-EIID (SP4011_00920), manN (SP4011_19230).

This pathway is Amino sugar and nucleotide sugar metabolism - Streptococcus parapneumoniae.
KEGG pathway spam00520
Class: Metabolism > Glycan biosynthesis and metabolism

[Modules complete in this genome]
- UDP-Glc biosynthesis, Glc => UDP-Glc (M00549)
- UDP-Gal biosynthesis, Gal => UDP-Gal (M00554)
- UDP-GlcNAc biosynthesis, prokaryotes, Fru-6P => UDP-GlcNAc (M00909)
- UDP-MurNAc biosynthesis, Fru-6P => UDP-MurNAc (M00995)
- UDP-Galf biosynthesis, UDP-Glc => UDP-Galf (M01004)
